LPS lipid A biosynthesis in Asticcacaulis biprosthecium C19

Class: Bacterial outer membrane biogenesis. Proteins placed by automatic annotation (unreviewed entries).

Member: UDP-N-acetylglucosamine diphosphorylase (EC 2.7.7.23); glucosamine-1-phosphate N-acetyltransferase (EC 2.3.1.157). Genes: glmU (ABI_32210, F4QPR8)
  N-acetyl-alpha-D-glucosamine 1-phosphate + UTP + H(+) = UDP-N-acetyl-alpha-D-glucosamine + diphosphate [RHEA:13509]
  alpha-D-glucosamine 1-phosphate + acetyl-CoA = N-acetyl-alpha-D-glucosamine 1-phosphate + CoA + H(+) [RHEA:13725]
Member: UDP-3-O-(3-hydroxymyristoyl)glucosamine N-acyltransferase (EC 2.3.1.191). Genes: lpxD (ABI_35350, F4QQM5)
  a UDP-3-O-[(3R)-3-hydroxyacyl]-alpha-D-glucosamine + a (3R)-hydroxyacyl-[ACP] = a UDP-2-N,3-O-bis[(3R)-3-hydroxyacyl]-alpha-D-glucosamine + holo-[ACP] + H(+) [RHEA:53836]
